beta-Alanine metabolism in alpha proteobacterium HIMB59
Subsystem of KBase model GCF_000299115.1, a genome-scale metabolic model of alpha proteobacterium HIMB59. It holds 6 reactions and 7 genes.
The model file names no subsystems; reactions are grouped by the subsystem or pathway that their identifiers have in BiGG, VMH, KEGG or MetaCyc, so a group may be only a fragment of its pathway.

reaction | equation | compartment | EC | gene rule | PMID
3-Oxopropanoate:NAD+ oxidoreductase (decarboxylating, CoA-acetylating) | NAD + CoA + 3-Oxopropanoate <=> NADH + CO2 + Acetyl-CoA | cytosol | 1.2.1.18, 1.2.1.27 | HIMB59_RS06730 | -
L-Alanine:3-oxopropanoate aminotransferase | L-Alanine + 3-Oxopropanoate <=> Pyruvate + beta-Alanine | cytosol | 2.6.1.18 | HIMB59_RS00815 | -
3-aminopropanal:NAD+ oxidoreductase | NADH + 2 H+ + beta-Alanine <=> H2O + NAD + 3-Aminopropanal | cytosol | 1.2.1.-, 1.2.1.19, 1.2.1.3 | HIMB59_RS02535 and HIMB59_RS05545 and HIMB59_RS04100 | -
primary-amine oxidase | NH3 + H2O2 + 3-Aminopropanal => H2O + O2 + 1,3-Propanediamine | cytosol | 1.4.3.21, 1.4.3.22, 1.4.3.6 | - | -
(R)-Pantoate:beta-alanine ligase (AMP-forming) | ATP + beta-Alanine + Pantoate => PPi + AMP + 2 H+ + PAN | cytosol | 6.3.2.1 | HIMB59_RS01030 | -
3-Hydroxypropionyl-CoA hydro-lyase | 3-Hydroxypropanoyl-CoA <=> H2O + Acrylyl-CoA | cytosol | 4.2.1.116, 4.2.1.17 | HIMB59_RS00805 | -